Thiamine biosynthesis in Simiaoa sunii NSJ-8

Genome GCF_014337175.1 (Clostridia); 3 of 11 orthologous groups present.

- ThiD, Hydroxymethylpyrimidine/phosphomethylpyrimidine kinase (COG0351; EC 2.7.1.49;EC 2.7.4.7): H9Q77_RS12700 (WP_117440194.1, 267 aa)
- ThiI, Adenylyl- and sulfurtransferase ThiI (COG0301; EC 2.8.1.4): H9Q77_RS01365 (WP_249326377.1, 393 aa)
- ThiN, Thiamine pyrophosphokinase (COG1564; EC 2.7.6.2): H9Q77_RS09240 (WP_249325297.1, 218 aa)
Not found in this genome: ThiC (COG0422), ThiS (COG2104), ThiE (COG0352), ThiG (COG2022), ThiH (COG1060), ThiL (COG0611), ThiM (COG2145), ThiR (COG1992)
